MapMan bin: Cell cycle organisation > mitosis and meiosis > meiotic recombination > DNA strand exchange > recombinase (DMC1)
Species: Oryza sativa ssp. japonica
Database: MapMan bin assignment (PLAZA 5.0)
Identifier: 13.3.5.4.1
Parent bin: Cell cycle organisation > mitosis and meiosis > meiotic recombination > DNA strand exchange

Genes assigned to this bin (2):
- LOC4349763 (meiotic recombination protein DMC1 homolog B)
- LOC4351482 (meiotic recombination protein DMC1 homolog)
